A KEGG organism pathway
Organism: Kosakonia radicincitans (Prokaryotes > Bacteria > Enterobacteria > Kosakonia)
Projected from a reference pathway through KEGG orthologs, so not all of it need apply to this organism.

[Genes]
- A3780_13485: long-chain-fatty-acid--CoA ligase [K01897; EC 6.2.1.3]
- nudC (A3780_25995): NADH pyrophosphatase [K03426; EC 3.6.1.22]
- A3780_09020: isocitrate dehydrogenase (NADP(+)) [K00031; EC 1.1.1.42]
- A3780_10990: hydroxymethylglutaryl-CoA lyase [K01640; EC 4.1.3.4]
- katE (A3780_09360): catalase HPII [K03781; EC 1.11.1.6]
- A3780_11780: catalase [K03781; EC 1.11.1.6]
- A3780_09800: superoxide dismutase [K04565; EC 1.15.1.1]
- A3780_09755: superoxide dismutase [K04564; EC 1.15.1.1]
- A3780_25145: superoxide dismutase [K04564; EC 1.15.1.1]

The pathway described above: Peroxisome - Kosakonia radicincitans
KEGG pathway krd04146
Class: Cellular Processes > Transport and catabolism
